Coenzyme A biosynthesis in Ciceribacter lividus

Class: Cofactor biosynthesis. Proteins placed by automatic annotation (unreviewed entries).

Sub-pathway: CoA from (R)-pantothenate
Step 1 of 5: pantothenate kinase (EC 2.7.1.33). Genes: coaA (DFR48_11468, A0A6I7HHH6)
  (R)-pantothenate + ATP = (R)-4'-phosphopantothenate + ADP + H(+) [RHEA:16373]
Step 3 of 5: phosphopantothenoylcysteine decarboxylase (EC 4.1.1.36); phosphopantothenate--cysteine ligase (CTP) (EC 6.3.2.5). Genes: coaBC (DFR48_10710, A0A6I7HJZ6)
  N-[(R)-4-phosphopantothenoyl]-L-cysteine + H(+) = (R)-4'-phosphopantetheine + CO2 [RHEA:16793]
  (R)-4'-phosphopantothenate + L-cysteine + CTP = N-[(R)-4-phosphopantothenoyl]-L-cysteine + CMP + diphosphate + H(+) [RHEA:19397]
Step 4 of 5: pantetheine-phosphate adenylyltransferase (EC 2.7.7.3). Genes: coaD (DFR48_105318, A0A6I7HPX0)
  (R)-4'-phosphopantetheine + ATP + H(+) = 3'-dephospho-CoA + diphosphate [RHEA:19801]
Step 5 of 5: dephospho-CoA kinase (EC 2.7.1.24). Genes: coaE (DFR48_11435, A0A6I7HJ34)
  3'-dephospho-CoA + ATP = ADP + CoA + H(+) [RHEA:18245]
